A KEGG organism pathway
Organism: Antechinus flavipes (yellow-footed antechinus) (Eukaryotes > Animals > Mammals > other Metatheria)
The steps and any description are KEGG's general ones. This genome's genes are matched to them by orthology.

## Reactions
L-Tyrosine => L-Tyrosyl-tRNA(Tyr). ATP + L-Tyrosine + tRNA(Tyr) <=> AMP + Diphosphate + L-Tyrosyl-tRNA(Tyr) (R02918, EC 6.1.1.1). Catalysed by tyrosyl-tRNA synthetase: YARS1 (127555521), YARS2 (127538932).
L-Alanine => L-Alanyl-tRNA. ATP + L-Alanine + tRNA(Ala) <=> AMP + Diphosphate + L-Alanyl-tRNA (R03038, EC 6.1.1.7). Catalysed by alanyl-tRNA synthetase: AARS1 (127547669), AARS2 (127561801).
L-Arginine => L-Arginyl-tRNA(Arg). ATP + L-Arginine + tRNA(Arg) <=> AMP + Diphosphate + L-Arginyl-tRNA(Arg) (R03646, EC 6.1.1.19). Catalysed by arginyl-tRNA synthetase: RARS1 (127550175), RARS2 (127561982).
L-Asparagine => L-Asparaginyl-tRNA(Asn). ATP + L-Asparagine + tRNA(Asn) <=> AMP + Diphosphate + L-Asparaginyl-tRNA(Asn) (R03648, EC 6.1.1.22). Catalysed by asparaginyl-tRNA synthetase: NARS1 (127543472), 127546751, NARS2 (127555126).
L-Asparaginyl-tRNA(Asn) => L-Aspartyl-tRNA(Asn). L-Asparaginyl-tRNA(Asn) + L-Glutamate + Orthophosphate + ADP <=> L-Aspartyl-tRNA(Asn) + L-Glutamine + ATP + H2O (R04212, EC 6.3.5.6). Catalysed by aspartyl-tRNA(Asn)/glutamyl-tRNA(Gln) amidotransferase subunit A: QRSL1 (127562045); aspartyl-tRNA(Asn)/glutamyl-tRNA(Gln) amidotransferase subunit B: GATB (127540277); aspartyl-tRNA(Asn)/glutamyl-tRNA(Gln) amidotransferase subunit C: GATC (127543339).
L-Cysteine => L-Cysteinyl-tRNA(Cys). ATP + L-Cysteine + tRNA(Cys) <=> AMP + Diphosphate + L-Cysteinyl-tRNA(Cys) (R03650, EC 6.1.1.16). Catalysed by cysteinyl-tRNA synthetase: CARS2 (127553472), CARS1 (127540983).
L-Glutamine => Glutaminyl-tRNA. ATP + L-Glutamine + tRNA(Gln) <=> AMP + Diphosphate + Glutaminyl-tRNA (R03652, EC 6.1.1.18). Catalysed by glutaminyl-tRNA synthetase: QARS1 (127541464).
Glutaminyl-tRNA => L-Glutamyl-tRNA(Gln). Glutaminyl-tRNA + L-Glutamate + Orthophosphate + ADP <=> L-Glutamyl-tRNA(Gln) + L-Glutamine + ATP + H2O (R03905, EC 6.3.5.7). Catalysed by aspartyl-tRNA(Asn)/glutamyl-tRNA(Gln) amidotransferase subunit A: QRSL1; aspartyl-tRNA(Asn)/glutamyl-tRNA(Gln) amidotransferase subunit B: GATB; aspartyl-tRNA(Asn)/glutamyl-tRNA(Gln) amidotransferase subunit C: GATC.
Glycine => Glycyl-tRNA(Gly). ATP + Glycine + tRNA(Gly) <=> AMP + Diphosphate + Glycyl-tRNA(Gly) (R03654, EC 6.1.1.14). Catalysed by glycyl-tRNA synthetase: GARS1 (127549648).
L-Histidine => L-Histidyl-tRNA(His). ATP + L-Histidine + tRNA(His) <=> AMP + Diphosphate + L-Histidyl-tRNA(His) (R03655, EC 6.1.1.21). Catalysed by histidyl-tRNA synthetase: 127550007, HARS1 (127550008).
L-Isoleucine => L-Isoleucyl-tRNA(Ile). ATP + L-Isoleucine + tRNA(Ile) <=> AMP + Diphosphate + L-Isoleucyl-tRNA(Ile) (R03656, EC 6.1.1.5). Catalysed by isoleucyl-tRNA synthetase: IARS2 (127562501), IARS1 (127549531).
L-Leucine => L-Leucyl-tRNA. ATP + L-Leucine + tRNA(Leu) <=> AMP + Diphosphate + L-Leucyl-tRNA (R03657, EC 6.1.1.4). Catalysed by leucyl-tRNA synthetase: LARS1 (127550063), LARS2 (127537803).
L-Lysine => L-Lysyl-tRNA. ATP + L-Lysine + tRNA(Lys) <=> AMP + Diphosphate + L-Lysyl-tRNA (R03658, EC 6.1.1.6). Catalysed by lysyl-tRNA synthetase, class II: 127547694, 127547695.
L-Methionine => L-Methionyl-tRNA. ATP + L-Methionine + tRNA(Met) <=> AMP + Diphosphate + L-Methionyl-tRNA (R03659, EC 6.1.1.10). Catalysed by methionyl-tRNA synthetase: MARS1 (127538070), MARS2 (127554430).
L-Methionyl-tRNA + 10-Formyltetrahydrofolate <=> Tetrahydrofolate + N-Formylmethionyl-tRNA (R03940, EC 2.1.2.9). Catalysed by methionyl-tRNA formyltransferase: MTFMT (127551260).
L-Phenylalanine => L-Phenylalanyl-tRNA(Phe). ATP + L-Phenylalanine + tRNA(Phe) <=> AMP + Diphosphate + L-Phenylalanyl-tRNA(Phe) (R03660, EC 6.1.1.20). Catalysed by phenylalanyl-tRNA synthetase alpha chain: FARS2 (127544210), FARSA (127544803); phenylalanyl-tRNA synthetase beta chain: FARSB (127553053).
L-Proline => L-Prolyl-tRNA(Pro). ATP + L-Proline + tRNA(Pro) <=> AMP + Diphosphate + L-Prolyl-tRNA(Pro) (R03661, EC 6.1.1.15). Catalysed by prolyl-tRNA synthetase: PARS2 (127563274); bifunctional glutamyl/prolyl-tRNA synthetase: EPRS1 (127562505).
L-Serine => L-Seryl-tRNA(Ser). ATP + L-Serine + tRNA(Ser) <=> AMP + Diphosphate + L-Seryl-tRNA(Ser) (R03662, EC 6.1.1.11). Catalysed by seryl-tRNA synthetase: SARS2 (127556144), SARS1 (127559396).
L-Threonine => L-Threonyl-tRNA(Thr). ATP + L-Threonine + tRNA(Thr) <=> AMP + Diphosphate + L-Threonyl-tRNA(Thr) (R03663, EC 6.1.1.3). Catalysed by threonyl-tRNA synthetase: TARS1 (127543437), TARS3 (127551326), TARS2 (127559100).
L-Tryptophan => L-Tryptophanyl-tRNA(Trp). ATP + L-Tryptophan + tRNA(Trp) <=> AMP + Diphosphate + L-Tryptophanyl-tRNA(Trp) (R03664, EC 6.1.1.2). Catalysed by tryptophanyl-tRNA synthetase: WARS1 (127549906), WARS2 (127559204).
L-Valine => L-Valyl-tRNA(Val). ATP + L-Valine + tRNA(Val) <=> AMP + Diphosphate + L-Valyl-tRNA(Val) (R03665, EC 6.1.1.9). Catalysed by valyl-tRNA synthetase: VARS2 (127561036), VARS1 (127561073).
L-Aspartate => L-Aspartyl-tRNA(Asp). tRNA(Asp) + L-Aspartate + ATP <=> L-Aspartyl-tRNA(Asp) + Diphosphate + AMP (R05577, EC 6.1.1.12). Catalysed by aspartyl-tRNA synthetase: DARS2 (127562883); aspartyl-tRNA synthetase: DARS1 (127554362).
L-Glutamate => L-Glutamyl-tRNA(Glu). tRNA(Glu) + L-Glutamate + ATP <=> L-Glutamyl-tRNA(Glu) + Diphosphate + AMP (R05578, EC 6.1.1.17). Catalysed by glutamyl-tRNA synthetase: EARS2 (127540179); bifunctional glutamyl/prolyl-tRNA synthetase: EPRS1.
L-Serine => L-Seryl-tRNA(Sec). ATP + L-Serine + tRNA(Sec) <=> AMP + Diphosphate + L-Seryl-tRNA(Sec) (R08218, EC 6.1.1.11). Catalysed by seryl-tRNA synthetase: SARS2, SARS1.
L-Seryl-tRNA(Sec) => O-Phosphoseryl-tRNA(Sec). L-Seryl-tRNA(Sec) + ATP <=> O-Phosphoseryl-tRNA(Sec) + ADP (R08223, EC 2.7.1.164). Catalysed by O-phosphoseryl-tRNA(Sec) kinase: PSTK (127551668).
O-Phosphoseryl-tRNA(Sec) => L-Selenocysteinyl-tRNA(Sec). O-Phosphoseryl-tRNA(Sec) + Selenophosphoric acid + H2O <=> L-Selenocysteinyl-tRNA(Sec) + 2 Orthophosphate (R08224, EC 2.9.1.2). Catalysed by O-phospho-L-seryl-tRNASec:L-selenocysteinyl-tRNA synthase: SEPSECS (127539703).

## Other genes on the map
KQ508_mgt07 (65342054): tRNA-Ala [K14218]

## Compounds on the reference map, across all species
L-Glutamate; Glycine; L-Alanine; L-Lysine; L-Aspartate; L-Arginine; L-Glutamine; L-Serine; L-Methionine; L-Tryptophan; L-Phenylalanine; L-Tyrosine; L-Cysteine; Tetrahydrofolate; L-Leucine; L-Histidine; L-Proline; L-Asparagine; L-Valine; L-Threonine; 10-Formyltetrahydrofolate; L-Isoleucine; L-Alanyl-tRNA; O-Phospho-L-serine; L-Lysyl-tRNA; L-Leucyl-tRNA; L-Arginyl-tRNA(Arg); Glutaminyl-tRNA; Glycyl-tRNA(Gly); L-Methionyl-tRNA; L-Seryl-tRNA(Ser); L-Valyl-tRNA(Val); L-Prolyl-tRNA(Pro); L-Tyrosyl-tRNA(Tyr); L-Aspartyl-tRNA(Asp); L-Glutamyl-tRNA(Glu); L-Histidyl-tRNA(His); L-Threonyl-tRNA(Thr); L-Cysteinyl-tRNA(Cys); L-Isoleucyl-tRNA(Ile); N-Formylmethionyl-tRNA; L-Asparaginyl-tRNA(Asn); L-Phenylalanyl-tRNA(Phe); L-Tryptophanyl-tRNA(Trp); L-Glutamyl-tRNA(Gln); L-Aspartyl-tRNA(Asn); L-Seryl-tRNA(Sec); L-Selenocysteinyl-tRNA(Sec); L-Pyrrolysine; O-Phosphoseryl-tRNA(Sec); O-Phosphoseryl-tRNA(Cys); L-Pyrrolysyl-tRNA(Pyl)

Name of this pathway: Aminoacyl-tRNA biosynthesis - Antechinus flavipes (yellow-footed antechinus)
KEGG pathway afz00970
Class: Genetic Information Processing > Translation

## Related pathways
Alanine, aspartate and glutamate metabolism; Glycine, serine and threonine metabolism; Cysteine and methionine metabolism; Valine, leucine and isoleucine biosynthesis; Arginine and proline metabolism; Histidine metabolism; Tryptophan metabolism; Phenylalanine, tyrosine and tryptophan biosynthesis
